Organism: Daucus carota
Source: MapMan bin assignment (PLAZA 5.0)

Response regulator kinase (3):
DCAR_021540, DCAR_026082, DCAR_031349

Transcription factor (1):
DCAR_029869

MapMan bin: Nutrient uptake > nitrogen assimilation > nitrate uptake system > nitrate-CPK-NLP signalling network
Identifier: 25.1.2.4
Parent bin: Nutrient uptake > nitrogen assimilation > nitrate uptake system
Child terms with annotated genes: Nutrient uptake > nitrogen assimilation > nitrate uptake system > nitrate-CPK-NLP signalling network > nitrate response regulator kinase (CPK10/30) (3); Nutrient uptake > nitrogen assimilation > nitrate uptake system > nitrate-CPK-NLP signalling network > transcription factor (NLP6/7) (1)
